Organism: Steroidobacter denitrificans DSM 18526, genome GCF_001579945.1 (Gammaproteobacteria); 6 of 6 orthologous groups of one pathway present.

- GdhA, Glutamate dehydrogenase (COG0334; EC 1.4.1.2;EC 1.4.1.4): ACG33_RS02010 (WP_066918277.1, 447 aa)
- GlnA, Glutamine synthetase (COG0174; EC 6.3.1.2): ACG33_RS02900 (WP_066918544.1, 444 aa), ACG33_RS15470 (WP_066922574.1, 470 aa)
- GltB1, Glutamate synthase domain 1 (COG0067; EC 1.4.1.13): ACG33_RS00280 (WP_210399119.1, 1549 aa)
- GltB2, Glutamate synthase domain 2 (COG0069; EC 1.4.1.13): ACG33_RS00280 (WP_210399119.1, 1549 aa)
- GltB3, Glutamate synthase domain 3 (COG0070; EC 1.4.1.13): ACG33_RS00280 (WP_210399119.1, 1549 aa)
- GltD, NADPH-dependent glutamate synthase small chain (COG0493; EC 1.4.1.13): ACG33_RS00275 (WP_066917834.1, 508 aa), ACG33_RS14945 (WP_066923569.1, 609 aa)

Pathway or system: Glutamine biosynthesis.
